Nitrogen metabolism in Danaus plexippus plexippus

Class: Energy metabolism. Proteins placed by automatic annotation (unreviewed entries).

Member: glutamate synthase (NADH) (EC 1.4.1.14). Genes: KGM_210060 (A0A212FDN4)
  2 L-glutamate + NAD(+) = L-glutamine + 2-oxoglutarate + NADH + H(+) [RHEA:13753]
